Pathway: Starch and sucrose metabolism - Borreliella bissettii
KEGG pathway bbs00500
Organism: Borreliella bissettii (Prokaryotes > Bacteria > Spirochaetota > Borreliella)
Projected from a reference pathway through KEGG orthologs, so not all of it need apply to this organism.
Only part of this genome's gene assignments is listed here.
Class: Metabolism > Carbohydrate metabolism

[Reactions]
* D-Glucose 1-phosphate => UDP-glucose. UTP + D-Glucose 1-phosphate <=> Diphosphate + UDP-glucose (R00289, EC 2.7.7.9). Catalysed by UTP--glucose-1-phosphate uridylyltransferase: BbiDN127_0003, gtaB (BbiDN127_0206).
* Starch => D-Glucose 1-phosphate. Starch + Orthophosphate <=> Amylose + D-Glucose 1-phosphate (R02111, EC 2.4.1.1). Catalysed by 4-alpha-glucanotransferase: malQ (BbiDN127_0163).
* D-Glucose 1-phosphate <=> D-Glucose 6-phosphate (R08639, EC 5.4.2.2). Catalysed by phosphoglucomutase: BbiDN127_0004.
* D-Glucose 6-phosphate <=> D-Fructose 6-phosphate (R00771, EC 5.3.1.9). Catalysed by glucose-6-phosphate isomerase: BbiDN127_0742.
* alpha,alpha-Trehalose => alpha,alpha'-Trehalose 6-phosphate. alpha,alpha-Trehalose + Protein N(pi)-phospho-L-histidine <=> alpha,alpha'-Trehalose 6-phosphate + Protein histidine (R02780, EC 2.7.1.201). Catalysed by sugar PTS system EIIA component: crr (BbiDN127_0561).
* Cellobiose => 6-Phospho-beta-D-glucosyl-(1,4)-D-glucose. Protein N(pi)-phospho-L-histidine + Cellobiose <=> Protein histidine + 6-Phospho-beta-D-glucosyl-(1,4)-D-glucose (R11172, EC 2.7.1.205). Catalysed by cellobiose PTS system EIIA component: BbiDN127_B0006; cellobiose PTS system EIIB component: BbiDN127_B0007; cellobiose PTS system EIIC component: celB (BbiDN127_B0005).
* Maltose => Maltose 6'-phosphate. Protein N(pi)-phospho-L-histidine + Maltose <=> Protein histidine + Maltose 6'-phosphate (R04111, EC 2.7.1.208). Catalysed by sugar PTS system EIIA component: crr; maltose/glucose PTS system EIICB component: BbiDN127_0115, BbiDN127_0656, BbiDN127_B0027.
* Maltose => D-Glucose + Amylose. Amylose + n D-Glucose <=> n Maltose (R05196, EC 2.4.1.25). Catalysed by 4-alpha-glucanotransferase: malQ.
